Protoheme biosynthesis in Stutzerimonas kirkiae

Class: Porphyrin-containing compound metabolism. Proteins placed by automatic annotation (unreviewed entries).

Sub-pathway: protoheme from protoporphyrin-IX
Step 1 of 1: protoporphyrin ferrochelatase (EC 4.98.1.1); coproporphyrin ferrochelatase (EC 4.99.1.9). Genes: hemH (DNJ96_01185, A0A4Q9RE23)
  heme b + 2 H(+) = protoporphyrin IX + Fe(2+) [RHEA:22584]
  Fe-coproporphyrin III + 2 H(+) = coproporphyrin III + Fe(2+) [RHEA:49572]

Not placed at a step:
Other members. Genes: DNJ96_17785 (A0A4Q9QXF9)
